# Phenylpropanoid biosynthesis - Cucurbita maxima (winter squash)
KEGG pathway cmax00940
Organism: Cucurbita maxima (winter squash) (Eukaryotes > Plants > Eudicots > Cucumber family)
The steps and any description are KEGG's general ones. This genome's genes are matched to them by orthology.
Class: Metabolism > Biosynthesis of other secondary metabolites

Phenylpropanoids are a group of plant secondary metabolites derived from phenylalanine and having a wide variety of functions both as structural and signaling molecules. Phenylalanine is first converted to cinnamic acid by deamination. It is followed by hydroxylation and frequent methylation to generate coumaric acid and other acids with a phenylpropane (C6-C3) unit. Reduction of the CoA-activated carboxyl groups of these acids results in the corresponding aldehydes and alcohols. The alcohols are called monolignols, the starting compounds for biosynthesis of lignin.

[Monolignol biosynthesis, phenylalanine/tyrosine => monolignol (module M00039, complete in this genome)]
1) L-Phenylalanine => trans-Cinnamate. L-Phenylalanine <=> trans-Cinnamate + Ammonia (R00697, EC 4.3.1.24). Catalysed by phenylalanine ammonia-lyase: 111466447, 111471134, 111471135, 111471136, 111471137, 111471138, 111471139, 111471140, 111477962, 111477963, 111483977, 111485128.
2) trans-Cinnamate => 4-Coumarate. trans-Cinnamate + [Reduced NADPH---hemoprotein reductase] + Oxygen <=> 4-Coumarate + [Oxidized NADPH---hemoprotein reductase] + H2O (R02253, EC 1.14.14.91). Catalysed by trans-cinnamate 4-monooxygenase: 111465341, 111484465, 111491732, 111492592, 111499735.
3) New starting compound: L-Tyrosine => 4-Coumarate. Reaction R00737. No gene is listed for this step.
4) 4-Coumarate => p-Coumaroyl-CoA. ATP + 4-Coumarate + CoA <=> AMP + Diphosphate + p-Coumaroyl-CoA (R01616, EC 6.2.1.12). Catalysed by 4-coumarate--CoA ligase: 111466396, 111466820, 111481607, 111482411, 111484944, 111488383, 111490339, 111492331, 111493060, 111493400, 111495139, 111497098, 111497965, 111497966.
5) p-Coumaroyl-CoA => 4-Hydroxycinnamyl aldehyde. 4-Hydroxycinnamyl aldehyde + CoA + NADP+ <=> p-Coumaroyl-CoA + NADPH + H+ (R01615, EC 1.2.1.44). Catalysed by cinnamoyl-CoA reductase: 111481542, 111481543, 111481544, 111488801, 111490754, 111492576, 111492719.
6) 4-Hydroxycinnamyl aldehyde => 4-Coumaryl alcohol. 4-Hydroxycinnamyl aldehyde + NADPH + H+ <=> 4-Coumaryl alcohol + NADP+ (R07437, EC 1.1.1.195). Catalysed by cinnamyl-alcohol dehydrogenase: 111470320, 111470321, 111480679, 111481304, 111483076, 111486042, 111491385, 111499888; cinnamyl-alcohol dehydrogenase: 111477806, 111490401, 111495628.
7) From the product of step 4: p-Coumaroyl-CoA => 4-Coumaroylshikimate. p-Coumaroyl-CoA + Shikimate <=> CoA + 4-Coumaroylshikimate (R02416, EC 2.3.1.133). Catalysed by shikimate O-hydroxycinnamoyltransferase: 111466005, 111478230, 111488196, 111496400, 111498028.
8) 4-Coumaroylshikimate => 5-O-Caffeoylshikimic acid. 4-Coumaroylshikimate + [Reduced NADPH---hemoprotein reductase] + Oxygen <=> 5-O-Caffeoylshikimic acid + [Oxidized NADPH---hemoprotein reductase] + H2O (R06582, EC 1.14.14.96). Catalysed by 5-O-(4-coumaroyl)-D-quinate 3'-monooxygenase: 111482281.
9) 5-O-Caffeoylshikimic acid => Caffeoyl-CoA. 5-O-Caffeoylshikimic acid + CoA <=> Caffeoyl-CoA + Shikimate (R07433, EC 2.3.1.133). Catalysed by shikimate O-hydroxycinnamoyltransferase: 111466005, 111478230, 111488196, 111496400, 111498028.
10) Caffeoyl-CoA => Feruloyl-CoA. S-Adenosyl-L-methionine + Caffeoyl-CoA <=> S-Adenosyl-L-homocysteine + Feruloyl-CoA (R01942, EC 2.1.1.104). Catalysed by caffeoyl-CoA O-methyltransferase: 111466357, 111466358, 111466359, 111471046, 111486125.
11) Feruloyl-CoA => Coniferyl aldehyde. Coniferyl aldehyde + CoA + NADP+ <=> Feruloyl-CoA + NADPH + H+ (R02193, EC 1.2.1.44). Catalysed by cinnamoyl-CoA reductase: 111481542, 111481543, 111481544, 111488801, 111490754, 111492576, 111492719.
12) Coniferyl aldehyde => Coniferyl alcohol. Coniferyl alcohol + NADP+ <=> Coniferyl aldehyde + NADPH + H+ (R02593, EC 1.1.1.195). Catalysed by cinnamyl-alcohol dehydrogenase: 111470320, 111470321, 111480679, 111481304, 111483076, 111486042, 111491385, 111499888; cinnamyl-alcohol dehydrogenase: 111477806, 111490401, 111495628.
13) From the product of step 11: Coniferyl aldehyde => 5-Hydroxyconiferaldehyde. Coniferyl aldehyde + NADPH + H+ + Oxygen <=> 5-Hydroxyconiferaldehyde + NADP+ + H2O (R06572, EC 1.14.13.-). Catalysed by ferulate-5-hydroxylase: 111469596, 111497337.
14) 5-Hydroxyconiferaldehyde => Sinapoyl aldehyde. 5-Hydroxyconiferaldehyde + S-Adenosyl-L-methionine <=> Sinapoyl aldehyde + S-Adenosyl-L-homocysteine (R06576, EC 2.1.1.68). Catalysed by caffeic acid 3-O-methyltransferase / acetylserotonin O-methyltransferase / flavone 3'-O-methyltransferase: 111467633, 111498431.
15) Sinapoyl aldehyde => Sinapyl alcohol. Sinapyl alcohol + NADP+ <=> Sinapoyl aldehyde + NADPH + H+ (R03918, EC 1.1.1.195). Catalysed by cinnamyl-alcohol dehydrogenase: 111470320, 111470321, 111480679, 111481304, 111483076, 111486042, 111491385, 111499888; cinnamyl-alcohol dehydrogenase: 111477806, 111490401, 111495628.

[Further reactions]
- trans-Cinnamate => Cinnamoyl-CoA. ATP + trans-Cinnamate + CoA <=> AMP + Diphosphate + Cinnamoyl-CoA (R02255, EC 6.2.1.12). Catalysed by 4-coumarate--CoA ligase: 111466396, 111466820, 111481607, 111482411, 111484944, 111488383, 111490339, 111492331, 111493060, 111493400, 111495139, 111497098, 111497965, 111497966.
- Cinnamoyl-CoA => Cinnamaldehyde. Cinnamaldehyde + CoA + NADP+ <=> Cinnamoyl-CoA + NADPH + H+ (R02506, EC 1.2.1.44). Catalysed by cinnamoyl-CoA reductase: 111481542, 111481543, 111481544, 111488801, 111490754, 111492576, 111492719.
- Cinnamoyl-CoA => p-Coumaroyl-CoA. Cinnamoyl-CoA + [Reduced NADPH---hemoprotein reductase] + Oxygen <=> p-Coumaroyl-CoA + [Oxidized NADPH---hemoprotein reductase] + H2O (R08815, EC 1.14.14.91). Catalysed by trans-cinnamate 4-monooxygenase: 111465341, 111484465, 111491732, 111492592, 111499735.
- p-Coumaroyl-CoA => p-Coumaroyl quinic acid. p-Coumaroyl-CoA + Quinate <=> CoA + p-Coumaroyl quinic acid (R07432, EC 2.3.1.133). Catalysed by shikimate O-hydroxycinnamoyltransferase: 111466005, 111478230, 111488196, 111496400, 111498028.
- p-Coumaroyl quinic acid => Chlorogenate. p-Coumaroyl quinic acid + [Reduced NADPH---hemoprotein reductase] + Oxygen <=> Chlorogenate + [Oxidized NADPH---hemoprotein reductase] + H2O (R04342, EC 1.14.14.96). Catalysed by 5-O-(4-coumaroyl)-D-quinate 3'-monooxygenase: 111482281.
- Chlorogenate => Caffeoyl-CoA. Caffeoyl-CoA + Quinate <=> CoA + Chlorogenate (R01945, EC 2.3.1.133). Catalysed by shikimate O-hydroxycinnamoyltransferase: 111466005, 111478230, 111488196, 111496400, 111498028.
- Caffeoyl-CoA => Caffeic aldehyde. Caffeic aldehyde + CoA + NADP+ <=> Caffeoyl-CoA + NADPH + H+ (R01941, EC 1.2.1.44). Catalysed by cinnamoyl-CoA reductase: 111481542, 111481543, 111481544, 111488801, 111490754, 111492576, 111492719.
- Caffeic aldehyde => Caffeyl alcohol. Caffeic aldehyde + NADPH + H+ <=> Caffeyl alcohol + NADP+ (R06571, EC 1.1.1.195). Catalysed by cinnamyl-alcohol dehydrogenase: 111470320, 111470321, 111480679, 111481304, 111483076, 111486042, 111491385, 111499888.
- Caffeyl alcohol => Coniferyl alcohol. Caffeyl alcohol + S-Adenosyl-L-methionine <=> Coniferyl alcohol + S-Adenosyl-L-homocysteine (R06575, EC 2.1.1.68). Catalysed by caffeic acid 3-O-methyltransferase / acetylserotonin O-methyltransferase / flavone 3'-O-methyltransferase: 111467633, 111498431.
- Coniferyl alcohol => Coniferin. UDP-glucose + Coniferyl alcohol <=> UDP + Coniferin (R02594, EC 2.4.1.111). Catalysed by coniferyl-alcohol glucosyltransferase: 111478455, 111479797, 111483150, 111496796.
- Coniferyl alcohol <=> Guaiacyl lignin (R02596, EC 1.11.1.7). Catalysed by peroxidase: 111466206, 111466598, 111467048, 111467055, 111467056, 111467057, 111467231, 111467696, 111467726, 111468255, 111468425, 111468844, 111468886, 111469836, 111469851, 111469860, 111469882, 111470640, 111471321, 111471326, 111471341, 111473526, 111477242, 111478056, 111478477, 111478718, 111478738, 111478881, 111480828, 111480890, 111480902, 111481174, 111482328, 111482402, 111483385, 111483916, 111483917, 111483968, 111484052, 111484109, 111484413, 111484447, 111484500, 111484501, 111484502, 111485229, 111485652, 111486074, 111486076, 111486080, 111486566, 111486919, 111488183, 111488186, 111488315, 111489047, 111489422, 111490140, 111490143, 111490294, 111490832, 111490833, 111490834, 111490835, 111490836, 111490837, 111490838, 111492600, 111492601, 111494232, 111494849, 111495304, 111495464, 111496276, 111496751, 111497363, 111497576, 111497850, 111498051, 111498310, 111499483, 111499486, 111499974, 111499975; peroxiredoxin 6: 111470853.
- Coniferyl alcohol => 5-Hydroxyconiferyl alcohol. Coniferyl alcohol + NADPH + H+ + Oxygen <=> 5-Hydroxyconiferyl alcohol + NADP+ + H2O (R06573, EC 1.14.13.-). Catalysed by ferulate-5-hydroxylase: 111469596, 111497337.
- 5-Hydroxyconiferyl alcohol => Sinapyl alcohol. 5-Hydroxyconiferyl alcohol + S-Adenosyl-L-methionine <=> Sinapyl alcohol + S-Adenosyl-L-homocysteine (R06577, EC 2.1.1.68). Catalysed by caffeic acid 3-O-methyltransferase / acetylserotonin O-methyltransferase / flavone 3'-O-methyltransferase: 111467633, 111498431.
- Sinapyl alcohol => Syringin. UDP-glucose + Sinapyl alcohol <=> UDP + Syringin (R03605, EC 2.4.1.111). Catalysed by coniferyl-alcohol glucosyltransferase: 111478455, 111479797, 111483150, 111496796.
- Sinapyl alcohol <=> Syringyl lignin (R03919, EC 1.11.1.7). Catalysed by peroxidase: 111466206, 111466598, 111467048, 111467055, 111467056, 111467057, 111467231, 111467696, 111467726, 111468255, 111468425, 111468844, 111468886, 111469836, 111469851, 111469860, 111469882, 111470640, 111471321, 111471326, 111471341, 111473526, 111477242, 111478056, 111478477, 111478718, 111478738, 111478881, 111480828, 111480890, 111480902, 111481174, 111482328, 111482402, 111483385, 111483916, 111483917, 111483968, 111484052, 111484109, 111484413, 111484447, 111484500, 111484501, 111484502, 111485229, 111485652, 111486074, 111486076, 111486080, 111486566, 111486919, 111488183, 111488186, 111488315, 111489047, 111489422, 111490140, 111490143, 111490294, 111490832, 111490833, 111490834, 111490835, 111490836, 111490837, 111490838, 111492600, 111492601, 111494232, 111494849, 111495304, 111495464, 111496276, 111496751, 111497363, 111497576, 111497850, 111498051, 111498310, 111499483, 111499486, 111499974, 111499975; peroxiredoxin 6: 111470853.
- 5-Hydroxyconiferyl alcohol <=> 5-Hydroxy-guaiacyl lignin (R07443, EC 1.11.1.7). Catalysed by peroxidase: 111466206, 111466598, 111467048, 111467055, 111467056, 111467057, 111467231, 111467696, 111467726, 111468255, 111468425, 111468844, 111468886, 111469836, 111469851, 111469860, 111469882, 111470640, 111471321, 111471326, 111471341, 111473526, 111477242, 111478056, 111478477, 111478718, 111478738, 111478881, 111480828, 111480890, 111480902, 111481174, 111482328, 111482402, 111483385, 111483916, 111483917, 111483968, 111484052, 111484109, 111484413, 111484447, 111484500, 111484501, 111484502, 111485229, 111485652, 111486074, 111486076, 111486080, 111486566, 111486919, 111488183, 111488186, 111488315, 111489047, 111489422, 111490140, 111490143, 111490294, 111490832, 111490833, 111490834, 111490835, 111490836, 111490837, 111490838, 111492600, 111492601, 111494232, 111494849, 111495304, 111495464, 111496276, 111496751, 111497363, 111497576, 111497850, 111498051, 111498310, 111499483, 111499486, 111499974, 111499975; peroxiredoxin 6: 111470853.
- Caffeic aldehyde => Coniferyl aldehyde. Caffeic aldehyde + S-Adenosyl-L-methionine <=> Coniferyl aldehyde + S-Adenosyl-L-homocysteine (R06574, EC 2.1.1.68). Catalysed by caffeic acid 3-O-methyltransferase / acetylserotonin O-methyltransferase / flavone 3'-O-methyltransferase: 111467633, 111498431.
- Coniferyl aldehyde => Ferulate. Coniferyl aldehyde + H2O + NAD+ <=> Ferulate + NADH + H+ (R05700, EC 1.2.1.68). Catalysed by coniferyl-aldehyde dehydrogenase: 111471924, 111485175.
- Ferulate => Feruloyl-CoA. ATP + Ferulate + CoA <=> AMP + Diphosphate + Feruloyl-CoA (R02194, EC 6.2.1.12). Catalysed by 4-coumarate--CoA ligase: 111466396, 111466820, 111481607, 111482411, 111484944, 111488383, 111490339, 111492331, 111493060, 111493400, 111495139, 111497098, 111497965, 111497966.
- 5-Hydroxyferuloyl-CoA => 5-Hydroxyconiferaldehyde. 5-Hydroxyferuloyl-CoA + NADPH + H+ <=> 5-Hydroxyconiferaldehyde + CoA + NADP+ (R06569, EC 1.2.1.44). Catalysed by cinnamoyl-CoA reductase: 111481542, 111481543, 111481544, 111488801, 111490754, 111492576, 111492719.
- 5-Hydroxyconiferaldehyde => 5-Hydroxyconiferyl alcohol. 5-Hydroxyconiferaldehyde + NADPH + H+ <=> 5-Hydroxyconiferyl alcohol + NADP+ (R06570, EC 1.1.1.195). Catalysed by cinnamyl-alcohol dehydrogenase: 111470320, 111470321, 111480679, 111481304, 111483076, 111486042, 111491385, 111499888; cinnamyl-alcohol dehydrogenase: 111477806, 111490401, 111495628.
- 5-Hydroxyferuloyl-CoA => Sinapoyl-CoA. 5-Hydroxyferuloyl-CoA + S-Adenosyl-L-methionine <=> Sinapoyl-CoA + S-Adenosyl-L-homocysteine (R06578, EC 2.1.1.104). Catalysed by caffeoyl-CoA O-methyltransferase: 111466357, 111466358, 111466359, 111471046, 111486125.
- Sinapoyl-CoA => Sinapoyl aldehyde. Sinapoyl aldehyde + CoA + NADP+ <=> Sinapoyl-CoA + NADPH + H+ (R02220, EC 1.2.1.44). Catalysed by cinnamoyl-CoA reductase: 111481542, 111481543, 111481544, 111488801, 111490754, 111492576, 111492719.
- Sinapoyl aldehyde => Sinapate. Sinapoyl aldehyde + NAD+ + H2O <=> Sinapate + NADH + H+ (R07441, EC 1.2.1.68). Catalysed by coniferyl-aldehyde dehydrogenase: 111471924, 111485175.
- Sinapate => Sinapoyl-CoA. ATP + Sinapate + CoA <=> AMP + Diphosphate + Sinapoyl-CoA (R02221, EC 6.2.1.12). Catalysed by 4-coumarate--CoA ligase: 111466396, 111466820, 111481607, 111482411, 111484944, 111488383, 111490339, 111492331, 111493060, 111493400, 111495139, 111497098, 111497965, 111497966.
- Sinapoyl aldehyde => Sinapate. Sinapoyl aldehyde + NADP+ + H2O <=> Sinapate + NADPH + H+ (R07442, EC 1.2.1.68). Catalysed by coniferyl-aldehyde dehydrogenase: 111471924, 111485175.
- Ferulate => 5-Hydroxyferulic acid. Ferulate + NADPH + H+ + Oxygen <=> 5-Hydroxyferulic acid + NADP+ + H2O (R07440, EC 1.14.13.-). Catalysed by ferulate-5-hydroxylase: 111469596, 111497337.
- 5-Hydroxyferulic acid => Sinapate. S-Adenosyl-L-methionine + 5-Hydroxyferulic acid <=> S-Adenosyl-L-homocysteine + Sinapate (R02379, EC 2.1.1.68). Catalysed by caffeic acid 3-O-methyltransferase / acetylserotonin O-methyltransferase / flavone 3'-O-methyltransferase: 111467633, 111498431.
- 5-Hydroxyferulic acid => 5-Hydroxyferuloyl-CoA. 5-Hydroxyferulic acid + CoA + ATP <=> 5-Hydroxyferuloyl-CoA + AMP + Diphosphate (R06583, EC 6.2.1.12). Catalysed by 4-coumarate--CoA ligase: 111466396, 111466820, 111481607, 111482411, 111484944, 111488383, 111490339, 111492331, 111493060, 111493400, 111495139, 111497098, 111497965, 111497966.
- Coniferyl aldehyde => Ferulate. Coniferyl aldehyde + H2O + NADP+ <=> Ferulate + NADPH + H+ (R05701, EC 1.2.1.68). Catalysed by coniferyl-aldehyde dehydrogenase: 111471924, 111485175.
- Caffeate => Caffeoyl-CoA. ATP + Caffeate + CoA <=> AMP + Diphosphate + Caffeoyl-CoA (R01943, EC 6.2.1.12). Catalysed by 4-coumarate--CoA ligase: 111466396, 111466820, 111481607, 111482411, 111484944, 111488383, 111490339, 111492331, 111493060, 111493400, 111495139, 111497098, 111497965, 111497966.
- Caffeate => Ferulate. S-Adenosyl-L-methionine + Caffeate <=> S-Adenosyl-L-homocysteine + Ferulate (R03366, EC 2.1.1.68). Catalysed by caffeic acid 3-O-methyltransferase / acetylserotonin O-methyltransferase / flavone 3'-O-methyltransferase: 111467633, 111498431.
- 4-Coumaryl alcohol => 4-Hydroxycinnamyl alcohol 4-D-glucoside. UDP-glucose + 4-Coumaryl alcohol <=> UDP + 4-Hydroxycinnamyl alcohol 4-D-glucoside (R04005, EC 2.4.1.111). Catalysed by coniferyl-alcohol glucosyltransferase: 111478455, 111479797, 111483150, 111496796.
- 4-Coumaryl alcohol <=> p-Hydroxyphenyl lignin (R04007, EC 1.11.1.7). Catalysed by peroxidase: 111466206, 111466598, 111467048, 111467055, 111467056, 111467057, 111467231, 111467696, 111467726, 111468255, 111468425, 111468844, 111468886, 111469836, 111469851, 111469860, 111469882, 111470640, 111471321, 111471326, 111471341, 111473526, 111477242, 111478056, 111478477, 111478718, 111478738, 111478881, 111480828, 111480890, 111480902, 111481174, 111482328, 111482402, 111483385, 111483916, 111483917, 111483968, 111484052, 111484109, 111484413, 111484447, 111484500, 111484501, 111484502, 111485229, 111485652, 111486074, 111486076, 111486080, 111486566, 111486919, 111488183, 111488186, 111488315, 111489047, 111489422, 111490140, 111490143, 111490294, 111490832, 111490833, 111490834, 111490835, 111490836, 111490837, 111490838, 111492600, 111492601, 111494232, 111494849, 111495304, 111495464, 111496276, 111496751, 111497363, 111497576, 111497850, 111498051, 111498310, 111499483, 111499486, 111499974, 111499975; peroxiredoxin 6: 111470853.
- 5-O-Caffeoylshikimic acid => Caffeate. 5-O-Caffeoylshikimic acid + H2O <=> Caffeate + Shikimate (R10701, EC 3.1.1.-). Catalysed by caffeoylshikimate esterase: 111470490, 111472103, 111482478, 111487110, 111489636, 111490153, 111492898, 111495282.

[Compounds on the reference map, across all species]
L-Phenylalanine; L-Tyrosine; p-Coumaroyl-CoA; Spermidine; Caffeoyl-CoA; Feruloyl-CoA; Sinapoyl-CoA; trans-Cinnamate; Sinapate; Cinnamoyl-CoA; Coniferyl alcohol; Coniferin; 4-Coumarate; Chlorogenate; Cinnamaldehyde; Sinapine; 1-O-Sinapoyl-beta-D-glucose; Caffeate; Ferulate; Syringin; Sinapyl alcohol; 4-Coumaryl alcohol; Coniferyl aldehyde; Sinapoyl malate; 4-Coumaroylshikimate; 3-(2-Carboxyethenyl)-cis,cis-muconate; 4-Hydroxycinnamyl aldehyde; Sinapoyl aldehyde; 5-Hydroxyferulic acid; 4-Hydroxystyrene; 4-Hydroxycinnamyl alcohol 4-D-glucoside; 4-Vinylcatechol; Anethole; 5-O-Caffeoylshikimic acid; Estragole; Eugenol; Methyleugenol; Isoeugenol; Methylisoeugenol; Caffeic aldehyde; 5-Hydroxyferuloyl-CoA; 5-Hydroxyconiferaldehyde; 5-Hydroxyconiferyl alcohol; Caffeyl alcohol; p-Coumaroyl quinic acid; p-Hydroxyphenyl lignin; Guaiacyl lignin; Syringyl lignin; 5-Hydroxy-guaiacyl lignin; Chavicol; N1,N5,N10-Tricoumaroyl spermidine; N1,N5,N10-Tricaffeoyl spermidine; N1,N5,N10-Triferuloyl spermidine; N1,N5,N10-Tri(hydroxyferuloyl) spermidine; N1,N5-Di(hydroxyferuloyl)-N10-sinapoyl spermidine; Coniferyl acetate; Isochavicol; Coumaryl acetate

[Modules complete in this genome]
- Flavanone biosynthesis, phenylalanine => naringenin (M00137)
- Monolignol biosynthesis, phenylalanine/tyrosine => monolignol (M00039)

[Related pathways]
- Ubiquinone and other terpenoid-quinone biosynthesis; Phenylalanine, tyrosine and tryptophan biosynthesis; Flavonoid biosynthesis; Stilbenoid, diarylheptanoid and gingerol biosynthesis
